# Wnk1
Organism: Rattus norvegicus (translated from human by orthology)
Evidence: text mining, prediction, high-throughput screens or automatic expansion of pathway diagrams; not curated as such by hand
Identifier: A0A8I5Y206

Text-mined or predicted regulation:
- A0A8I6G4B8 acts on Wnk1 [REACH, Sparser; PMID 21909387, 22949526, 30410865]
- Ins1 (Insulin-1) acts on Wnk1 [REACH, Sparser; PMID 21909387, 22949526, 30410865]
- Akt3 acts on Wnk1 [REACH, Sparser; PMID 29202451]
- Igf1 (Insulin-like growth factor 1) acts on Wnk1 [REACH; PMID 22119528]
- Prkcb (Protein kinase C beta type) acts on Wnk1 [NetworKIN; PMID 17570479]
- Slc39a7 acts on Wnk1 [REACH; PMID 28205653]
- Sp1 (Transcription factor Sp1) induces transcription of Wnk1 [ExTRI; PMID 11459171]
- Transcription factors without a cited paper, each regulates transcription of Wnk1: A0A0G2JXN7, A0A8I5ZPH2, A0A8I6AE94, A6HC66, A6HID6, A6HIJ2, A6JIQ4, A6JL60, Arid3a, Crem, Erg, Gata1, Gtf2b, Hmbox1, Maf, Maff, Mafg, Pax5, Runx3, Smad4, Terf2, Thap1, Yy1 [ReMap, DoRothEA confidence D]; A0A8I5ZMQ8, A6KC47, E2f4, Egr1, Esr1, Fos, Foxa1, Gata2, Gata3, Hnf4a, Mitf, Runx1, Tal1, Tfap2c, Tp53 [PAZAR, DoRothEA confidence D]; A0A8I5ZY95 [HOCOMOCO, JASPAR, ReMap, DoRothEA confidence C]; A0A8I6AKC1, Tcf7, Znf740 [JASPAR, ReMap, DoRothEA confidence C]; A6IYS9 [HOCOMOCO, ReMap, DoRothEA confidence C]; Ets1, Foxp1, Spi1 [PAZAR, ReMap, DoRothEA confidence B]; Six5 [ENCODE-proximal, ReMap, DoRothEA confidence D]